Organism: Arabidopsis thaliana
Source: MapMan bin assignment (MapMan store resource 532)

Genes assigned to this bin (1):
- CCL (CCR-like protein)

MapMan bin: Photosynthesis > photophosphorylation > linear electron flow > ferredoxin-NADP reductase (FNR) activity > regulatory protein (LIR1) of FNR activity
Identifier: 1.1.5.2.3
Parent bin: Photosynthesis > photophosphorylation > linear electron flow > ferredoxin-NADP reductase (FNR) activity
